Peptidoglycan biosynthesis - Conchiformibius steedae
KEGG pathway cste00550
Organism: Conchiformibius steedae (Prokaryotes > Bacteria > Betaproteobacteria > Conchiformibius)
The steps and any description are KEGG's general ones. This genome's genes are matched to them by orthology.
Only part of this genome's gene assignments is listed here.
Class: Metabolism > Glycan biosynthesis and metabolism

Reactions
UDP-N-acetyl-alpha-D-glucosamine => UDP-N-acetyl-3-(1-carboxyvinyl)-D-glucosamine. Phosphoenolpyruvate + UDP-N-acetyl-alpha-D-glucosamine <=> UDP-N-acetyl-3-(1-carboxyvinyl)-D-glucosamine + Orthophosphate (R00660, EC 2.5.1.7). Catalysed by UDP-N-acetylglucosamine 1-carboxyvinyltransferase: murA (H3L98_09695).
UDP-N-acetyl-3-(1-carboxyvinyl)-D-glucosamine => UDP-N-acetylmuramate. UDP-N-acetylmuramate + NAD+ <=> UDP-N-acetyl-3-(1-carboxyvinyl)-D-glucosamine + NADH + H+ (R03191, EC 1.3.1.98). Catalysed by UDP-N-acetylmuramate dehydrogenase: murB (H3L98_02055).
UDP-N-acetylmuramate => UDP-N-acetylmuramoyl-L-alanine. ATP + UDP-N-acetylmuramate + L-Alanine <=> ADP + Orthophosphate + UDP-N-acetylmuramoyl-L-alanine (R03193, EC 6.3.2.8). Catalysed by UDP-N-acetylmuramate--alanine ligase: H3L98_09735.
UDP-N-acetylmuramoyl-L-alanine => UDP-N-acetylmuramoyl-L-alanyl-D-glutamate. ATP + UDP-N-acetylmuramoyl-L-alanine + D-Glutamate <=> ADP + Orthophosphate + UDP-N-acetylmuramoyl-L-alanyl-D-glutamate (R02783, EC 6.3.2.9). Catalysed by UDP-N-acetylmuramoylalanine--D-glutamate ligase: murD (H3L98_05875).
UDP-N-acetylmuramoyl-L-alanyl-gamma-D-glutamyl-L-lysine + D-Alanyl-D-alanine => UDPMurNAc(oyl-L-Ala-D-gamma-Glu-L-Lys-D-Ala-D-Ala). ATP + UDP-N-acetylmuramoyl-L-alanyl-gamma-D-glutamyl-L-lysine + D-Alanyl-D-alanine <=> ADP + Orthophosphate + UDPMurNAc(oyl-L-Ala-D-gamma-Glu-L-Lys-D-Ala-D-Ala) (R04573, EC 6.3.2.10). Catalysed by UDP-N-acetylmuramoyl-tripeptide--D-alanyl-D-alanine ligase: H3L98_05860.
UDPMurNAc(oyl-L-Ala-D-gamma-Glu-L-Lys-D-Ala-D-Ala) + di-trans,poly-cis-Undecaprenyl phosphate => MurAc(oyl-L-Ala-D-gamma-Glu-L-Lys-D-Ala-D-Ala)-diphospho-undecaprenol. UDPMurNAc(oyl-L-Ala-D-gamma-Glu-L-Lys-D-Ala-D-Ala) + di-trans,poly-cis-Undecaprenyl phosphate <=> UMP + MurAc(oyl-L-Ala-D-gamma-Glu-L-Lys-D-Ala-D-Ala)-diphospho-undecaprenol (R05629, EC 2.7.8.13). Catalysed by phospho-N-acetylmuramoyl-pentapeptide-transferase: H3L98_05865.
MurAc(oyl-L-Ala-D-gamma-Glu-L-Lys-D-Ala-D-Ala)-diphospho-undecaprenol => Undecaprenyl-diphospho-N-acetylmuramoyl-(N-acetylglucosamine)-L-alanyl-gamma-D-glutamyl-L-lysyl-D-alanyl-D-alanine. MurAc(oyl-L-Ala-D-gamma-Glu-L-Lys-D-Ala-D-Ala)-diphospho-undecaprenol + UDP-N-acetyl-alpha-D-glucosamine <=> Undecaprenyl-diphospho-N-acetylmuramoyl-(N-acetylglucosamine)-L-alanyl-gamma-D-glutamyl-L-lysyl-D-alanyl-D-alanine + UDP (R05662, EC 2.4.1.227). Catalysed by UDP-N-acetylglucosamine--N-acetylmuramyl-(pentapeptide) pyrophosphoryl-undecaprenol N-acetylglucosamine transferase: murG (H3L98_05940).
UDP-N-acetylmuramoyl-L-alanyl-D-glutamate => UDP-N-acetylmuramoyl-L-alanyl-gamma-D-glutamyl-meso-2,6-diaminopimelate. ATP + UDP-N-acetylmuramoyl-L-alanyl-D-glutamate + meso-2,6-Diaminoheptanedioate <=> ADP + Orthophosphate + UDP-N-acetylmuramoyl-L-alanyl-gamma-D-glutamyl-meso-2,6-diaminopimelate (R02788, EC 6.3.2.13). Catalysed by UDP-N-acetylmuramoyl-L-alanyl-D-glutamate--2,6-diaminopimelate ligase: H3L98_05850.
UDP-N-acetylmuramoyl-L-alanyl-gamma-D-glutamyl-meso-2,6-diaminopimelate + D-Alanyl-D-alanine => UDP-N-acetylmuramoyl-L-alanyl-D-glutamyl-6-carboxy-L-lysyl-D-alanyl-D-alanine. ATP + UDP-N-acetylmuramoyl-L-alanyl-gamma-D-glutamyl-meso-2,6-diaminopimelate + D-Alanyl-D-alanine <=> ADP + Orthophosphate + UDP-N-acetylmuramoyl-L-alanyl-D-glutamyl-6-carboxy-L-lysyl-D-alanyl-D-alanine (R04617, EC 6.3.2.10). Catalysed by UDP-N-acetylmuramoyl-tripeptide--D-alanyl-D-alanine ligase: H3L98_05860.
UDP-N-acetylmuramoyl-L-alanyl-D-glutamyl-6-carboxy-L-lysyl-D-alanyl-D-alanine + di-trans,poly-cis-Undecaprenyl phosphate => Undecaprenyl-diphospho-N-acetylmuramoyl-L-alanyl-D-glutamyl-meso-2,6-diaminopimeloyl-D-alanyl-D-alanine. UDP-N-acetylmuramoyl-L-alanyl-D-glutamyl-6-carboxy-L-lysyl-D-alanyl-D-alanine + di-trans,poly-cis-Undecaprenyl phosphate <=> UMP + Undecaprenyl-diphospho-N-acetylmuramoyl-L-alanyl-D-glutamyl-meso-2,6-diaminopimeloyl-D-alanyl-D-alanine (R05630, EC 2.7.8.13). Catalysed by phospho-N-acetylmuramoyl-pentapeptide-transferase: H3L98_05865.
Undecaprenyl-diphospho-N-acetylmuramoyl-L-alanyl-D-glutamyl-meso-2,6-diaminopimeloyl-D-alanyl-D-alanine => Undecaprenyl-diphospho-N-acetylmuramoyl-(N-acetylglucosamine)-L-alanyl-D-glutamyl-meso-2,6-diaminopimeloyl-D-alanyl-D-alanine. Undecaprenyl-diphospho-N-acetylmuramoyl-L-alanyl-D-glutamyl-meso-2,6-diaminopimeloyl-D-alanyl-D-alanine + UDP-N-acetyl-alpha-D-glucosamine <=> Undecaprenyl-diphospho-N-acetylmuramoyl-(N-acetylglucosamine)-L-alanyl-D-glutamyl-meso-2,6-diaminopimeloyl-D-alanyl-D-alanine + UDP (R05032, EC 2.4.1.227). Catalysed by UDP-N-acetylglucosamine--N-acetylmuramyl-(pentapeptide) pyrophosphoryl-undecaprenol N-acetylglucosamine transferase: murG.
UDP-N-acetyl-3-(1-carboxyvinyl)-D-glucosamine => UDP-N-acetylmuramate. UDP-N-acetylmuramate + NADP+ <=> UDP-N-acetyl-3-(1-carboxyvinyl)-D-glucosamine + NADPH + H+ (R03192, EC 1.3.1.98). Catalysed by UDP-N-acetylmuramate dehydrogenase: murB.
D-Alanine <=> D-Alanyl-D-alanine. ATP + 2 D-Alanine <=> ADP + Orthophosphate + D-Alanyl-D-alanine (R01150, EC 6.3.2.4). Catalysed by D-alanine-D-alanine ligase: H3L98_09730.
trans,trans-Farnesyl diphosphate => di-trans,poly-cis-Undecaprenyl diphosphate. trans,trans-Farnesyl diphosphate + 8 Isopentenyl diphosphate <=> di-trans,poly-cis-Undecaprenyl diphosphate + 8 Diphosphate (R06447, EC 2.5.1.31). Catalysed by undecaprenyl diphosphate synthase: uppS (H3L98_02120).
di-trans,poly-cis-Undecaprenyl diphosphate => di-trans,poly-cis-Undecaprenyl phosphate. di-trans,poly-cis-Undecaprenyl diphosphate + H2O <=> di-trans,poly-cis-Undecaprenyl phosphate + Orthophosphate (R05627, EC 3.6.1.27). Catalysed by undecaprenyl-diphosphatase: H3L98_06150.

Other genes on the map
H3L98_05845: penicillin-binding protein 2 [K03587; EC 3.4.16.4]
ftsW (H3L98_05945): putative lipid II flippase FtsW [K03588; EC 2.4.99.28]
mtgA (H3L98_05230): monofunctional biosynthetic peptidoglycan transglycosylase [K03814; EC 2.4.99.28]
H3L98_05515: penicillin-binding protein 1A [K05366; EC 2.4.99.28, 3.4.16.4]
mrdA (H3L98_08635): penicillin-binding protein 2 [K05515; EC 3.4.16.4]
rodA (H3L98_08630): rod shape-determining protein RodA [K05837; EC 2.4.99.28]
H3L98_08120: D-alanyl-D-alanine carboxypeptidase [K07258; EC 3.4.16.4]
